One subsystem of AGORA2 Mobiluncus curtisii subsp holmesii ATCC 35242, a genome-scale metabolic model of Mobiluncus curtisii subsp holmesii ATCC 35242, version 2.01: 3 reactions and 6 genes.
Reactions are grouped by the subsystem they have in other AGORA2 strains.

1. Alanyl Aminopeptidase (Cys-Gly), EC 3.4.11.1, 3.4.11.2, 3.4.11.23, 3.4.13.-, 3.4.13.18
   L-cysteinylglycine + H2O → L-cysteine + Glycine  (cytoplasm)
   Genes: HMPREF0576_RS01995 or HMPREF0576_RS00800 or HMPREF0576_RS03640 or HMPREF0576_RS01460 or HMPREF0576_RS01410
   Rhea 28786; KEGG R00899; MetaNetX MNXR95828

2. Gamma-glutamyltransferase, EC 2.3.2.2
   L-cysteinylglycine + L-glutamate → Reduced glutathione + H2O  (cytoplasm)
   MetaNetX MNXR31648

3. trypanothione:hydroperoxide oxidoreductase
   N1,N8-Bis(glutathionyl)spermidine + Hydroperoxide ⇌ H2O + ROH + Trypanothione disulfide  (cytoplasm)
   Genes: WP_004011328.1

Subsystem: Glutathione metabolism